Organism: Solemya velesiana gill symbiont. Proteins placed by automatic annotation (unreviewed entries).

Sub-pathway: L-cysteine from L-serine
Step 2 of 2: cysteine synthase (EC 2.5.1.47). Genes: BOW51_02710 (A0A1T2KX27), BOW51_01365 (A0A1T2KXX6)
  O-acetyl-L-serine + hydrogen sulfide = L-cysteine + acetate [RHEA:14829]

Pathway: L-cysteine biosynthesis (amino-acid biosynthesis) in Solemya velesiana gill symbiont.
